Cholesterol metabolism in Platysteira castanea

Class: Steroid metabolism. Proteins placed by automatic annotation (unreviewed entries).

Member: galactosylceramidase (EC 3.2.1.46); glucosylceramidase (EC 3.2.1.45). Genes: Gba_2 (DYACAS_R13861, A0A7K5VG55)
  a beta-D-galactosyl-(1<->1')-N-acylsphing-4-enine + H2O = D-galactose + an N-acylsphing-4-enine [RHEA:14297]
  a beta-D-glucosyl-(1<->1')-N-acylsphing-4-enine + cholesterol = cholesteryl 3-beta-D-glucoside + an N-acylsphing-4-enine [RHEA:58264]
  a beta-D-galactosyl-(1<->1')-N-acylsphing-4-enine + cholesterol = cholesteryl 3-beta-D-galactoside + an N-acylsphing-4-enine [RHEA:70235]
  a beta-D-glucosyl-(1<->1')-N-acylsphing-4-enine + H2O = an N-acylsphing-4-enine + D-glucose [RHEA:13269]
  cholesteryl 3-beta-D-glucoside + H2O = cholesterol + D-glucose [RHEA:11956]
  beta-D-glucosyl-N-(9Z-octadecenoyl)-sphing-4E-enine + cholesterol = N-(9Z-octadecenoyl)-sphing-4-enine + cholesteryl 3-beta-D-glucoside [RHEA:58324]
  1-(beta-D-galactosyl)-N-dodecanoylsphing-4-enine + cholesterol = cholesteryl 3-beta-D-galactoside + N-dodecanoylsphing-4-enine [RHEA:70255]
  a beta-D-xylosyl-(1<->1')-N-acylsphing-4-enine + cholesterol = cholesteryl 3-beta-D-xyloside + an N-acylsphing-4-enine [RHEA:70239]
  beta-D-glucosyl-N-octanoylsphing-4E-enine + cholesterol = N-octanoylsphing-4-enine + cholesteryl 3-beta-D-glucoside [RHEA:70303]
  beta-D-glucosyl-(1<->1')-N-(15Z-tetracosenoyl)-sphing-4-enine + cholesterol = N-(15Z-tetracosenoyl)-sphing-4-enine + cholesteryl 3-beta-D-glucoside [RHEA:70315]
  beta-D-glucosyl-(1<->1)-N-octadecanoylsphing-4-enine + cholesterol = cholesteryl 3-beta-D-glucoside + N-octadecanoylsphing-4-enine [RHEA:70311]
  beta-D-glucosyl-N-dodecanoylsphing-4-enine + cholesterol = N-dodecanoylsphing-4-enine + cholesteryl 3-beta-D-glucoside [RHEA:70307]
  beta-D-xylosyl-(1<->1')-N-(9Z-octadecenoyl)-sphing-4-enine + cholesterol = cholesteryl 3-beta-D-xyloside + N-(9Z-octadecenoyl)-sphing-4-enine [RHEA:70251]
Member: adrenodoxin-NADP(+) reductase (EC 1.18.1.6). Genes: Fdxr (DYACAS_R08319, A0A7K5USF5)
  2 reduced [adrenodoxin] + NADP(+) + H(+) = 2 oxidized [adrenodoxin] + NADPH [RHEA:42312]
Member: glucosylceramidase (EC 3.2.1.45); galactosylceramidase (EC 3.2.1.46). Genes: Gba_1 (DYACAS_R13858, A0A7K5VDL2)
  a beta-D-glucosyl-(1<->1')-N-acylsphing-4-enine + cholesterol = cholesteryl 3-beta-D-glucoside + an N-acylsphing-4-enine [RHEA:58264]
  a beta-D-glucosyl-(1<->1')-N-acylsphing-4-enine + H2O = an N-acylsphing-4-enine + D-glucose [RHEA:13269]
  a beta-D-galactosyl-(1<->1')-N-acylsphing-4-enine + H2O = D-galactose + an N-acylsphing-4-enine [RHEA:14297]
  cholesteryl 3-beta-D-glucoside + H2O = cholesterol + D-glucose [RHEA:11956]
  a beta-D-galactosyl-(1<->1')-N-acylsphing-4-enine + cholesterol = cholesteryl 3-beta-D-galactoside + an N-acylsphing-4-enine [RHEA:70235]
  beta-D-glucosyl-N-(9Z-octadecenoyl)-sphing-4E-enine + cholesterol = N-(9Z-octadecenoyl)-sphing-4-enine + cholesteryl 3-beta-D-glucoside [RHEA:58324]
  1-(beta-D-galactosyl)-N-dodecanoylsphing-4-enine + cholesterol = cholesteryl 3-beta-D-galactoside + N-dodecanoylsphing-4-enine [RHEA:70255]
  beta-D-glucosyl-N-dodecanoylsphing-4-enine + cholesterol = N-dodecanoylsphing-4-enine + cholesteryl 3-beta-D-glucoside [RHEA:70307]
  beta-D-glucosyl-(1<->1)-N-octadecanoylsphing-4-enine + cholesterol = cholesteryl 3-beta-D-glucoside + N-octadecanoylsphing-4-enine [RHEA:70311]
  beta-D-glucosyl-N-octanoylsphing-4E-enine + cholesterol = N-octanoylsphing-4-enine + cholesteryl 3-beta-D-glucoside [RHEA:70303]
  beta-D-glucosyl-(1<->1')-N-(15Z-tetracosenoyl)-sphing-4-enine + cholesterol = N-(15Z-tetracosenoyl)-sphing-4-enine + cholesteryl 3-beta-D-glucoside [RHEA:70315]
  beta-D-xylosyl-(1<->1')-N-(9Z-octadecenoyl)-sphing-4-enine + cholesterol = cholesteryl 3-beta-D-xyloside + N-(9Z-octadecenoyl)-sphing-4-enine [RHEA:70251]
  a beta-D-xylosyl-(1<->1')-N-acylsphing-4-enine + cholesterol = cholesteryl 3-beta-D-xyloside + an N-acylsphing-4-enine [RHEA:70239]
Member: glucosylceramidase (EC 3.2.1.45); galactosylceramidase (EC 3.2.1.46). Genes: Gba_4 (DYACAS_R13863, A0A7K5VDV9)
  beta-D-glucosyl-N-(9Z-octadecenoyl)-sphing-4E-enine + cholesterol = N-(9Z-octadecenoyl)-sphing-4-enine + cholesteryl 3-beta-D-glucoside [RHEA:58324]
  a beta-D-glucosyl-(1<->1')-N-acylsphing-4-enine + cholesterol = cholesteryl 3-beta-D-glucoside + an N-acylsphing-4-enine [RHEA:58264]
  cholesteryl 3-beta-D-glucoside + H2O = cholesterol + D-glucose [RHEA:11956]
  a beta-D-glucosyl-(1<->1')-N-acylsphing-4-enine + H2O = an N-acylsphing-4-enine + D-glucose [RHEA:13269]
  a beta-D-galactosyl-(1<->1')-N-acylsphing-4-enine + cholesterol = cholesteryl 3-beta-D-galactoside + an N-acylsphing-4-enine [RHEA:70235]
  1-(beta-D-galactosyl)-N-dodecanoylsphing-4-enine + cholesterol = cholesteryl 3-beta-D-galactoside + N-dodecanoylsphing-4-enine [RHEA:70255]
  a beta-D-galactosyl-(1<->1')-N-acylsphing-4-enine + H2O = D-galactose + an N-acylsphing-4-enine [RHEA:14297]
  beta-D-glucosyl-N-octanoylsphing-4E-enine + cholesterol = N-octanoylsphing-4-enine + cholesteryl 3-beta-D-glucoside [RHEA:70303]
  beta-D-glucosyl-(1<->1')-N-(15Z-tetracosenoyl)-sphing-4-enine + cholesterol = N-(15Z-tetracosenoyl)-sphing-4-enine + cholesteryl 3-beta-D-glucoside [RHEA:70315]
  a beta-D-xylosyl-(1<->1')-N-acylsphing-4-enine + cholesterol = cholesteryl 3-beta-D-xyloside + an N-acylsphing-4-enine [RHEA:70239]
  beta-D-glucosyl-N-dodecanoylsphing-4-enine + cholesterol = N-dodecanoylsphing-4-enine + cholesteryl 3-beta-D-glucoside [RHEA:70307]
  beta-D-glucosyl-(1<->1)-N-octadecanoylsphing-4-enine + cholesterol = cholesteryl 3-beta-D-glucoside + N-octadecanoylsphing-4-enine [RHEA:70311]
  beta-D-xylosyl-(1<->1')-N-(9Z-octadecenoyl)-sphing-4-enine + cholesterol = cholesteryl 3-beta-D-xyloside + N-(9Z-octadecenoyl)-sphing-4-enine [RHEA:70251]
Member: glucosylceramidase (EC 3.2.1.45); galactosylceramidase (EC 3.2.1.46). Genes: Gba_0 (DYACAS_R13857, A0A7K5VE00)
  beta-D-glucosyl-N-(9Z-octadecenoyl)-sphing-4E-enine + cholesterol = N-(9Z-octadecenoyl)-sphing-4-enine + cholesteryl 3-beta-D-glucoside [RHEA:58324]
  a beta-D-galactosyl-(1<->1')-N-acylsphing-4-enine + cholesterol = cholesteryl 3-beta-D-galactoside + an N-acylsphing-4-enine [RHEA:70235]
  1-(beta-D-galactosyl)-N-dodecanoylsphing-4-enine + cholesterol = cholesteryl 3-beta-D-galactoside + N-dodecanoylsphing-4-enine [RHEA:70255]
  a beta-D-glucosyl-(1<->1')-N-acylsphing-4-enine + cholesterol = cholesteryl 3-beta-D-glucoside + an N-acylsphing-4-enine [RHEA:58264]
  cholesteryl 3-beta-D-glucoside + H2O = cholesterol + D-glucose [RHEA:11956]
  a beta-D-glucosyl-(1<->1')-N-acylsphing-4-enine + H2O = an N-acylsphing-4-enine + D-glucose [RHEA:13269]
  a beta-D-galactosyl-(1<->1')-N-acylsphing-4-enine + H2O = D-galactose + an N-acylsphing-4-enine [RHEA:14297]
  beta-D-glucosyl-(1<->1)-N-octadecanoylsphing-4-enine + cholesterol = cholesteryl 3-beta-D-glucoside + N-octadecanoylsphing-4-enine [RHEA:70311]
  beta-D-xylosyl-(1<->1')-N-(9Z-octadecenoyl)-sphing-4-enine + cholesterol = cholesteryl 3-beta-D-xyloside + N-(9Z-octadecenoyl)-sphing-4-enine [RHEA:70251]
  beta-D-glucosyl-N-dodecanoylsphing-4-enine + cholesterol = N-dodecanoylsphing-4-enine + cholesteryl 3-beta-D-glucoside [RHEA:70307]
  a beta-D-xylosyl-(1<->1')-N-acylsphing-4-enine + cholesterol = cholesteryl 3-beta-D-xyloside + an N-acylsphing-4-enine [RHEA:70239]
  beta-D-glucosyl-N-octanoylsphing-4E-enine + cholesterol = N-octanoylsphing-4-enine + cholesteryl 3-beta-D-glucoside [RHEA:70303]
  beta-D-glucosyl-(1<->1')-N-(15Z-tetracosenoyl)-sphing-4-enine + cholesterol = N-(15Z-tetracosenoyl)-sphing-4-enine + cholesteryl 3-beta-D-glucoside [RHEA:70315]
Member: galactosylceramidase (EC 3.2.1.46); glucosylceramidase (EC 3.2.1.45). Genes: Gba_3 (DYACAS_R13862, A0A7K5VDK9)
  a beta-D-galactosyl-(1<->1')-N-acylsphing-4-enine + cholesterol = cholesteryl 3-beta-D-galactoside + an N-acylsphing-4-enine [RHEA:70235]
  a beta-D-galactosyl-(1<->1')-N-acylsphing-4-enine + H2O = D-galactose + an N-acylsphing-4-enine [RHEA:14297]
  cholesteryl 3-beta-D-glucoside + H2O = cholesterol + D-glucose [RHEA:11956]
  a beta-D-glucosyl-(1<->1')-N-acylsphing-4-enine + H2O = an N-acylsphing-4-enine + D-glucose [RHEA:13269]
  a beta-D-glucosyl-(1<->1')-N-acylsphing-4-enine + cholesterol = cholesteryl 3-beta-D-glucoside + an N-acylsphing-4-enine [RHEA:58264]
  1-(beta-D-galactosyl)-N-dodecanoylsphing-4-enine + cholesterol = cholesteryl 3-beta-D-galactoside + N-dodecanoylsphing-4-enine [RHEA:70255]
  beta-D-glucosyl-N-(9Z-octadecenoyl)-sphing-4E-enine + cholesterol = N-(9Z-octadecenoyl)-sphing-4-enine + cholesteryl 3-beta-D-glucoside [RHEA:58324]
  beta-D-glucosyl-(1<->1)-N-octadecanoylsphing-4-enine + cholesterol = cholesteryl 3-beta-D-glucoside + N-octadecanoylsphing-4-enine [RHEA:70311]
  beta-D-xylosyl-(1<->1')-N-(9Z-octadecenoyl)-sphing-4-enine + cholesterol = cholesteryl 3-beta-D-xyloside + N-(9Z-octadecenoyl)-sphing-4-enine [RHEA:70251]
  beta-D-glucosyl-N-octanoylsphing-4E-enine + cholesterol = N-octanoylsphing-4-enine + cholesteryl 3-beta-D-glucoside [RHEA:70303]
  beta-D-glucosyl-(1<->1')-N-(15Z-tetracosenoyl)-sphing-4-enine + cholesterol = N-(15Z-tetracosenoyl)-sphing-4-enine + cholesteryl 3-beta-D-glucoside [RHEA:70315]
  beta-D-glucosyl-N-dodecanoylsphing-4-enine + cholesterol = N-dodecanoylsphing-4-enine + cholesteryl 3-beta-D-glucoside [RHEA:70307]
  a beta-D-xylosyl-(1<->1')-N-acylsphing-4-enine + cholesterol = cholesteryl 3-beta-D-xyloside + an N-acylsphing-4-enine [RHEA:70239]
Other members. Genes: Star (DYACAS_R03174, A0A7K5V6N4)
